Siroheme biosynthesis in Puniceispirillum marinum (SeqCode)

Class: Porphyrin-containing compound metabolism. Proteins placed by automatic annotation (unreviewed entries).

Sub-pathway: sirohydrochlorin from precorrin-2
Step 1 of 1: precorrin-2 dehydrogenase (EC 1.3.1.76). Genes: SAR116_1892 (D5BMU2)
  precorrin-2 + NAD(+) = sirohydrochlorin + NADH + 2 H(+) [RHEA:15613]

Not placed at a step:
Other members. Genes: SAR116_0559 (D5BRA5)
